One subsystem of EMBL GEMs Bordetella petrii DSM 12804, a genome-scale metabolic model of Bordetella petrii DSM 12804: 28 reactions and 13 genes.
The model file names no subsystems; reactions are grouped by the subsystem or pathway that their identifiers have in BiGG, VMH, KEGG or MetaCyc, so a group may be only a fragment of its pathway.

reaction | equation | compartment | EC | gene rule | PMID
3,4DHBZt2 | 3,4-Dihydroxybenzoate [extracellular space] <-> 3,4-Dihydroxybenzoate [periplasm] | several | - | - | -
3-methylbutanoic acid transport via diffusion (extracellular to periplasm) | 3-Methylbutanoic acid [extracellular space] <-> 3-Methylbutanoic acid [periplasm] | several | - | WP_012247771.1 or WP_012249854.1 | -
4-Hydroxybenzoate transport (extracellular) | 4-Hydroxybenzoate [extracellular space] <-> 4-Hydroxybenzoate [periplasm] | several | - | WP_012247771.1 or WP_012249854.1 | -
Arsenate transporter (extracellular to periplasm) | Arsenate [extracellular space] <-> Arsenate [periplasm] | several | - | WP_012247771.1 or WP_012249854.1 | -
Benzyl alcohol transport via diffusion (extraorganism to periplasm) | Benzyl alcohol [periplasm] <-> Benzyl alcohol [extracellular space] | several | - | WP_012247771.1 or WP_012249854.1 | -
Benzoate transport via diffusion (extracellular to periplasm) | Benzoate [extracellular space] <-> Benzoate [periplasm] | several | - | WP_012247771.1 or WP_012249854.1 | -
CHOLS LPAREN ex RPAREN | Choline sulfate [extracellular space] <-> Choline sulfate [periplasm] | several | - | WP_012248819.1 | -
Cromate transport via diffusion (extracellular to periplasm) | Chromate [extracellular space] <-> Chromate [periplasm] | several | - | WP_012247771.1 or WP_012249854.1 | -
Fatty acid (dodecanoate) transport via facilitated irreversible diffusion (extracellular to periplasm) | Dodecanoate (n-C12:0) [extracellular space] -> Dodecanoate (n-C12:0) [periplasm] | several | - | WP_012250311.1 | -
Fe-enterobactin transport via ton system (extracellular) | Fe-enterobactin [extracellular space] + H+ [periplasm] -> H+ [cytosol] + Fe-enterobactin [periplasm] | several | - | (WP_012247679.1 and WP_012249602.1 and WP_012249604.1 and WP_085970266.1) or (WP_012249602.1 and WP_012249603.1 and WP_012249604.1 and WP_085970266.1) | -
Guanine transport via diffusion (extracellular to periplasm) | Guanine [extracellular space] <-> Guanine [periplasm] | several | - | WP_012247771.1 or WP_012249854.1 | -
Hexadecanoate transport via facilitated irreversible diffusion (extracellular to periplasm) | Hexadecanoate (n-C16:0) [extracellular space] -> Hexadecanoate (n-C16:0) [periplasm] | several | - | WP_012250311.1 | -
Hexadecenoate transport via facilitated irreversible diffusion (extracellular to periplasm) | Hexadecenoate (n-C16:1) [extracellular space] -> Hexadecenoate (n-C16:1) [periplasm] | several | - | WP_012250311.1 | -
4-hydroxyphenylacetate transport via diffusion (extracellular to periplasm) | 4-Hydroxyphenylacetate [extracellular space] <-> 4-Hydroxyphenylacetate [periplasm] | several | - | - | -
KDO(2)-lipid IV A transport via vector (periplasm to extracellular) | KDO(2)-lipid IV(A) [periplasm] -> KDO(2)-lipid IV(A) [extracellular space] | several | - | - | -
Xylt1 | M-Xylene [extracellular space] <-> M-Xylene [periplasm] | several | - | - | -
Octadecanoate transport via facilitated irreversible diffusion (extracellular to periplasm) | Octadecanoate (n-C18:0) [extracellular space] -> Octadecanoate (n-C18:0) [periplasm] | several | - | WP_012250311.1 | -
Octadecenoate (n-C18:1) transport via facilitated irreversible diffusion (extracellular to periplasm) | Octadecenoate (n-C18:1) [extracellular space] -> Octadecenoate (n-C18:1) [periplasm] | several | - | WP_012250311.1 | -
Oxalate:Formate antiporter (extracellular to periplasm) | Oxalate [extracellular space] <-> Oxalate [periplasm] | several | - | WP_012247771.1 or WP_012249854.1 | -
P Xylt1 | P-methyltoluene [extracellular space] <-> P-methyltoluene [periplasm] | several | - | - | -
Salmochelin S4 Fe III transport via ton system extracellular | H+ [periplasm] + Salmochelin-S4-Fe-III [extracellular space] -> H+ [cytosol] + Salmochelin-S4-Fe-III [periplasm] | several | - | WP_012249602.1 and WP_012249603.1 and WP_012249604.1 and WP_085970266.1 | -
Toluene  outer membrane porin transport | Toluene [extracellular space] <-> Toluene [periplasm] | several | - | WP_012247771.1 or WP_012249854.1 | -
Tetradecanoate transport via facilitated irreversible diffusion (extracellular to periplasm) | Tetradecanoate (n-C14:0) [extracellular space] -> Tetradecanoate (n-C14:0) [periplasm] | several | - | WP_012250311.1 | -
Tetradecenoate transport via facilitated irreversible diffusion (extracellular to periplasm) | Tetradecenoate (n-C14:1) [extracellular space] -> Tetradecenoate (n-C14:1) [periplasm] | several | - | WP_012250311.1 | -
Novobiocin transport via diffusion (extracellular to periplasm) | Novobiocin [extracellular space] <-> Novobiocin [periplasm] | several | - | none (spontaneous) | -
Novobiocin transport via TolC system | H+ [periplasm] + Novobiocin [periplasm] -> H+ [cytosol] + Novobiocin [extracellular space] | several | - | (WP_012247511.1 and WP_012249932.1 and WP_012249933.1) or (WP_012247511.1 and WP_012249933.1 and WP_012251077.1) | -
Rifampin transport via diffusion (extracellular to periplasm) | Rifampin [extracellular space] <-> Rifampin [periplasm] | several | - | none (spontaneous) | -
Rifampin transport via TolC system | H+ [periplasm] + Rifampin [periplasm] -> H+ [cytosol] + Rifampin [extracellular space] | several | - | (WP_012247511.1 and WP_012249932.1 and WP_012249933.1) or (WP_012247511.1 and WP_012249933.1 and WP_012251077.1) | -

Subsystem: Transport, Outer Membrane